# Protein homeostasis > proteolysis > metallopeptidase activities > FtsH endopeptidase activities > FtsH mitochondrial protease complexes > component FtsH4/11

Organism: Zea mays
Source: MapMan bin assignment (PLAZA 5.0)

Genes assigned to this bin (5):
LOC100384366 LOC103635431 LOC100502173 LOC100382151 LOC103636076

Identifier: 19.4.5.8.1.1
Parent bin: Protein homeostasis > proteolysis > metallopeptidase activities > FtsH endopeptidase activities > FtsH mitochondrial protease complexes
